Organism: Rhodnius prolixus. Proteins placed by automatic annotation (unreviewed entries).

Sub-pathway: L-kynurenine from L-tryptophan
Step 1 of 2: tryptophan 2,3-dioxygenase (EC 1.13.11.11). Genes: R4FKM1
  L-tryptophan + O2 = N-formyl-L-kynurenine [RHEA:24536]

Not placed at a step:
Other members. Genes: RPRC004566 (T1HKJ2)

Pathway: L-tryptophan degradation via kynurenine pathway (amino-acid degradation) in Rhodnius prolixus.
